3,4-dihydroxybenzoate biosynthesis in Devosia aurantiaca

Class: Aromatic compound metabolism. Proteins placed by automatic annotation (unreviewed entries).

Sub-pathway: 3,4-dihydroxybenzoate from 3-dehydroquinate
Step 2 of 2: 3-dehydroshikimate dehydratase (EC 4.2.1.118). Genes: G5575_04170 (A0A6M1SNB5)
  3-dehydroshikimate = 3,4-dihydroxybenzoate + H2O [RHEA:24848]
